# Protein modification > phosphorylation > protein serine/threonine phosphatase superfamily > PPM/PP2C Mn/Mg-dependent phosphatase families > clade E phosphatase

Organism: Zostera marina
Source: MapMan bin assignment (PLAZA 5.0)

Genes assigned to this bin (2):
- Zosma02g23620
- Zosma05g04480

Identifier: 18.4.25.2.5
Parent bin: Protein modification > phosphorylation > protein serine/threonine phosphatase superfamily > PPM/PP2C Mn/Mg-dependent phosphatase families
